Glycolysis in Parolsenella catena

Class: Carbohydrate degradation. Proteins placed by automatic annotation (unreviewed entries).

Sub-pathway: D-glyceraldehyde 3-phosphate and glycerone phosphate from D-glucose
Step 2 of 4: glucose-6-phosphate isomerase (EC 5.3.1.9). Genes: pgi_1 (Pcatena_01200, A0A3G9JVN8), pgi_2 (Pcatena_02000, A0A3G9JW54)
  alpha-D-glucose 6-phosphate = beta-D-fructose 6-phosphate [RHEA:11816]
Step 3 of 4: diphosphate--fructose-6-phosphate 1-phosphotransferase (EC 2.7.1.90). Genes: pfkA_1 (Pcatena_02030, A0A3G9K0F8)
  beta-D-fructose 6-phosphate + diphosphate = beta-D-fructose 1,6-bisphosphate + phosphate + H(+) [RHEA:13613]

Sub-pathway: D-glyceraldehyde 3-phosphate from glycerone phosphate
Step 1 of 1: triose-phosphate isomerase (EC 5.3.1.1). Genes: tpiA_2 (Pcatena_04090, A0A3G9K565), tpiA_1 (Pcatena_02020, A0A3G9KA75)
  D-glyceraldehyde 3-phosphate = dihydroxyacetone phosphate [RHEA:18585]

Sub-pathway: pyruvate from D-glyceraldehyde 3-phosphate
Step 2 of 5: phosphoglycerate kinase (EC 2.7.2.3). Genes: pgk (Pcatena_04080, A0A3G9JWG9)
  (2R)-3-phosphoglycerate + ATP = (2R)-3-phospho-glyceroyl phosphate + ADP [RHEA:14801]
Step 3 of 5: phosphoglycerate mutase (2,3-diphosphoglycerate-dependent) (EC 5.4.2.11); phosphoglycerate mutase (2,3-diphosphoglycerate-independent) (EC 5.4.2.12). Genes: gpmA_1 (Pcatena_03480, A0A3G9JWB2), gpmI (Pcatena_04100, A0A3G9JWT0)
  (2R)-2-phosphoglycerate = (2R)-3-phosphoglycerate [RHEA:15901]
Step 4 of 5: phosphopyruvate hydratase (EC 4.2.1.11). Genes: eno (Pcatena_04950, A0A3G9JWV7)
  (2R)-2-phosphoglycerate = phosphoenolpyruvate + H2O [RHEA:10164]
Step 5 of 5: pyruvate kinase (EC 2.7.1.40). Genes: pykF (Pcatena_12700, A0A3G9JZF3)
  pyruvate + ATP = phosphoenolpyruvate + ADP + H(+) [RHEA:18157]

Not placed at a step:
Other members. Genes: pfkA_2 (Pcatena_03820, A0A3G9KAC9)
